Coenzyme A biosynthesis in Pengzhenrongella sicca

Class: Cofactor biosynthesis. Proteins placed by automatic annotation (unreviewed entries).

Sub-pathway: CoA from (R)-pantothenate
Step 1 of 5: pantothenate kinase (EC 2.7.1.33). Genes: coaA (J4E96_02400, A0A8A4ZNY5)
  (R)-pantothenate + ATP = (R)-4'-phosphopantothenate + ADP + H(+) [RHEA:16373]
Step 3 of 5: phosphopantothenoylcysteine decarboxylase (EC 4.1.1.36); phosphopantothenate--cysteine ligase (CTP) (EC 6.3.2.5). Genes: coaBC (J4E96_10300, A0A8A4Z7E6)
  N-[(R)-4-phosphopantothenoyl]-L-cysteine + H(+) = (R)-4'-phosphopantetheine + CO2 [RHEA:16793]
  (R)-4'-phosphopantothenate + L-cysteine + CTP = N-[(R)-4-phosphopantothenoyl]-L-cysteine + CMP + diphosphate + H(+) [RHEA:19397]
Step 4 of 5: pantetheine-phosphate adenylyltransferase (EC 2.7.7.3). Genes: coaD (J4E96_15010, A0A8A4ZB60)
  (R)-4'-phosphopantetheine + ATP + H(+) = 3'-dephospho-CoA + diphosphate [RHEA:19801]
Step 5 of 5: dephospho-CoA kinase (EC 2.7.1.24). Genes: coaE (J4E96_09465, A0A8A4ZIA8)
  3'-dephospho-CoA + ATP = ADP + CoA + H(+) [RHEA:18245]
